Membrane Lipid Metabolism in Bacillus tuaregi Marseille P2489
Subsystem of EMBL GEMs Bacillus tuaregi Marseille P2489, a genome-scale metabolic model of Bacillus tuaregi Marseille P2489. It holds 49 reactions and 21 genes.
The model file names no subsystems; reactions are grouped by the subsystem or pathway that their identifiers have in BiGG, VMH, KEGG or MetaCyc, so a group may be only a fragment of its pathway.

reaction | equation | compartment | EC | gene rule | PMID
ACOAD1f: Acyl-CoA dehydrogenase (butanoyl-CoA) | Butanoyl-CoA + FAD ⇌ Crotonoyl-CoA + FADH2 | cytosol | 1.3.99.3 | WP_071394742.1 | -
ECOAH1: 3-hydroxyacyl-CoA dehydratase (3-hydroxybutanoyl-CoA) | (S)-3-Hydroxybutanoyl-CoA ⇌ Crotonoyl-CoA + H2O | cytosol | 4.2.1.55 | WP_071394347.1 or WP_071394660.1 or WP_071394997.1 | -
ACOAD2f: Acyl-CoA dehydrogenase (hexanoyl-CoA) | FAD + Hexanoyl-CoA (n-C6:0CoA) ⇌ FADH2 + Trans-Hex-2-enoyl-CoA | cytosol | 1.3.99.3 | WP_071394742.1 | -
ECOAH2: 3-hydroxyacyl-CoA dehydratase (3-hydroxyhexanoyl-CoA) | (S)-3-Hydroxyhexanoyl-CoA ⇌ H2O + Trans-Hex-2-enoyl-CoA | cytosol | 4.2.1.74 | WP_071394347.1 or WP_071394660.1 or WP_071394997.1 or WP_071395010.1 | -
ACOAD3f: Acyl-CoA dehydrogenase (octanoyl-CoA) | FAD + Octanoyl-CoA (n-C8:0CoA) ⇌ FADH2 + Trans-Oct-2-enoyl-CoA | cytosol | 1.3.99.3 | WP_071394742.1 | -
ECOAH3: 3-hydroxyacyl-CoA dehydratase (3-hydroxyoctanoyl-CoA) | (S)-3-Hydroxyoctanoyl-CoA ⇌ H2O + Trans-Oct-2-enoyl-CoA | cytosol | 4.2.1.74 | WP_071394347.1 or WP_071394660.1 or WP_071394997.1 or WP_071395010.1 | -
ACOAD5f: Acyl-CoA dehydrogenase (dodecanoyl-CoA) | Dodecanoyl-CoA (n-C12:0CoA) + FAD → Trans-Dodec-2-enoyl-CoA + FADH2 | cytosol | 1.3.99.3 | WP_071394742.1 | -
ECOAH5: 3-hydroxyacyl-CoA dehydratase (3-hydroxydodecanoyl-CoA) | (S)-3-Hydroxydodecanoyl-CoA ⇌ Trans-Dodec-2-enoyl-CoA + H2O | cytosol | 4.2.1.74 | WP_071394347.1 or WP_071394660.1 or WP_071394997.1 | -
ACOAD6f: Acyl-CoA dehydrogenase (tetradecanoyl-CoA) | FAD + Tetradecanoyl-CoA (n-C14:0CoA) ⇌ FADH2 + Trans-Tetradec-2-enoyl-CoA | cytosol | 1.3.99.3 | WP_071394742.1 | -
CTECOAI6: 3-cis-2-trans-enoyl-CoA isomerase | Tetradecenoyl-CoA (n-C14:1CoA) ⇌ Trans-Tetradec-2-enoyl-CoA | cytosol | 5.3.3.8 | WP_071394347.1 or WP_071394660.1 or WP_071394997.1 or WP_084786615.1 | -
ECOAH6: 3-hydroxyacyl-CoA dehydratase (3-hydroxytetradecanoyl-CoA) | (S)-3-Hydroxytetradecanoyl-CoA ⇌ H2O + Trans-Tetradec-2-enoyl-CoA | cytosol | 4.2.1.74 | WP_071394347.1 or WP_071394660.1 or WP_071394997.1 or WP_071395010.1 | -
ACOAD8f: Acyl-CoA dehydrogenase (octadecanoyl-CoA) | FAD + Stearoyl-CoA (n-C18:0CoA) ⇌ FADH2 + Trans-Octadec-2-enoyl-CoA | cytosol | - | WP_071394742.1 | -
CTECOAI8: 3-cis-2-trans-enoyl-CoA isomerase | Octadecenoyl-CoA (n-C18:1CoA) ⇌ Trans-Octadec-2-enoyl-CoA | cytosol | 5.3.3.8 | WP_071394347.1 or WP_071394660.1 or WP_071394997.1 or WP_084786615.1 | -
ECOAH8: 3-hydroxyacyl-CoA dehydratase (3-hydroxyoctadecanoyl-CoA) | (S)-3-Hydroxyoctadecanoyl-CoA ⇌ H2O + Trans-Octadec-2-enoyl-CoA | cytosol | 4.2.1.134 | WP_071394347.1 or WP_071394660.1 or WP_071394997.1 | -
CTECOAI7: 3-cis-2-trans-enoyl-CoA isomerase | Hexadecenoyl-CoA (n-C16:1CoA) ⇌ Trans-Hexadec-2-enoyl-CoA | cytosol | 5.3.3.8 | WP_071394347.1 or WP_071394660.1 or WP_071394997.1 or WP_084786615.1 | -
ACOAD7f: Acyl-CoA dehydrogenase (hexadecanoyl-CoA) | FAD + Palmitoyl-CoA (n-C16:0CoA) ⇌ FADH2 + Trans-Hexadec-2-enoyl-CoA | cytosol | 1.3.99.3 | WP_071394742.1 | -
ECOAH7: 3-hydroxyacyl-CoA dehydratase (3-hydroxyhexadecanoyl-CoA) | (S)-3-Hydroxyhexadecanoyl-CoA ⇌ H2O + Trans-Hexadec-2-enoyl-CoA | cytosol | 4.2.1.74 | WP_071394347.1 or WP_071394660.1 or WP_071394997.1 or WP_071395010.1 | -
ACACT1r: Acetyl-CoA C-acetyltransferase | 2 Acetyl-CoA ⇌ Acetoacetyl-CoA + CoA | cytosol | 2.3.1.9 | WP_071392940.1 or WP_071393161.1 or WP_071393255.1 or WP_071394739.1 | -
HACD1: 3-hydroxyacyl-CoA dehydrogenase (acetoacetyl-CoA) | Acetoacetyl-CoA + H+ + NADH ⇌ (S)-3-Hydroxybutanoyl-CoA + NAD+ | cytosol | 1.1.1.35 | WP_071394737.1 | -
HACD1i: 3-hydroxyacyl-CoA dehydrogenase (acetoacetyl-CoA) | (S)-3-Hydroxybutanoyl-CoA + NAD+ → Acetoacetyl-CoA + H+ + NADH | cytosol | 1.1.1.35 | WP_084786615.1 | -
ACACT2r: Acetyl-CoA C-acyltransferase (butanoyl-CoA) (r) | Acetyl-CoA + Butanoyl-CoA ⇌ 3-Oxohexanoyl-CoA + CoA | cytosol | 2.3.1.9 | WP_071393161.1 or WP_071393645.1 or WP_071394739.1 | -
HACD2: 3-hydroxyacyl-CoA dehydrogenase (3-oxohexanoyl-CoA) | 3-Oxohexanoyl-CoA + H+ + NADH ⇌ (S)-3-Hydroxyhexanoyl-CoA + NAD+ | cytosol | 1.1.1.35 | WP_071393644.1 or WP_071394737.1 | -
HACD2i: 3-hydroxyacyl-CoA dehydrogenase (3-oxohexanoyl-CoA) | (S)-3-Hydroxyhexanoyl-CoA + NAD+ → 3-Oxohexanoyl-CoA + H+ + NADH | cytosol | 1.1.1.35 | WP_084786615.1 | -
ACACT3r: Acetyl-CoA C-acyltransferase (hexanoyl-CoA) (r) | Acetyl-CoA + Hexanoyl-CoA (n-C6:0CoA) ⇌ 3-Oxooctanoyl-CoA + CoA | cytosol | 2.3.1.9 | WP_071393645.1 or WP_071394739.1 | -
HACD3: 3-hydroxyacyl-CoA dehydrogenase (3-oxooctanoyl-CoA) | 3-Oxooctanoyl-CoA + H+ + NADH ⇌ (S)-3-Hydroxyoctanoyl-CoA + NAD+ | cytosol | 1.1.1.35 | WP_071393644.1 or WP_071394737.1 | -
HACD3i: 3-hydroxyacyl-CoA dehydrogenase (3-oxooctanoyl-CoA) | (S)-3-Hydroxyoctanoyl-CoA + NAD+ → 3-Oxooctanoyl-CoA + H+ + NADH | cytosol | 1.1.1.35 | WP_084786615.1 | -
ACACT4r: Acetyl-CoA C-acyltransferase (octanoyl-CoA) (r) | Acetyl-CoA + Octanoyl-CoA (n-C8:0CoA) ⇌ 3-Oxodecanoyl-CoA + CoA | cytosol | 2.3.1.9 | WP_071393645.1 or WP_071394739.1 | -
HACD4: 3-hydroxyacyl-CoA dehydrogenase (3-oxodecanoyl-CoA) | 3-Oxodecanoyl-CoA + H+ + NADH ⇌ (S)-3-Hydroxydecanoyl-CoA + NAD+ | cytosol | 1.1.1.35 | WP_071393644.1 or WP_071394737.1 | -
ECOAH4: 3-hydroxyacyl-CoA dehydratase (3-hydroxydecanoyl-CoA) | (S)-3-Hydroxydecanoyl-CoA ⇌ Trans-Dec-2-enoyl-CoA + H2O | cytosol | 4.2.1.74 | WP_071394347.1 or WP_071394660.1 or WP_071394997.1 or WP_071395010.1 | -
ACOAD4f: Acyl-CoA dehydrogenase (decanoyl-CoA) | Decanoyl-CoA (n-C10:0CoA) + FAD ⇌ Trans-Dec-2-enoyl-CoA + FADH2 | cytosol | 1.3.99.3 | WP_071394742.1 | -
HACD4i: 3-hydroxyacyl-CoA dehydrogenase (3-oxodecanoyl-CoA) | (S)-3-Hydroxydecanoyl-CoA + NAD+ → 3-Oxodecanoyl-CoA + H+ + NADH | cytosol | 1.1.1.35 | WP_084786615.1 | -
ACACT5r: Acetyl-CoA C-acyltransferase (decanoyl-CoA) (r) | 3-Oxododecanoyl-CoA + CoA → Acetyl-CoA + Decanoyl-CoA (n-C10:0CoA) | cytosol | 2.3.1.9 | WP_071394739.1 | -
ACACT6r: Acetyl-CoA C-acyltransferase (dodecanoyl-CoA) (r) | Acetyl-CoA + Dodecanoyl-CoA (n-C12:0CoA) ⇌ 3-Oxotetradecanoyl-CoA + CoA | cytosol | 2.3.1.9 | WP_071394739.1 | -
HACD6: 3-hydroxyacyl-CoA dehydrogenase (3-oxotetradecanoyl-CoA) | 3-Oxotetradecanoyl-CoA + H+ + NADH ⇌ (S)-3-Hydroxytetradecanoyl-CoA + NAD+ | cytosol | 1.1.1.35 | WP_071393644.1 or WP_071394737.1 | -
HACD6i: 3-hydroxyacyl-CoA dehydrogenase (3-oxotetradecanoyl-CoA) | (S)-3-Hydroxytetradecanoyl-CoA + NAD+ → 3-Oxotetradecanoyl-CoA + H+ + NADH | cytosol | 1.1.1.35 | WP_084786615.1 | -
ACACT7r: Acetyl-CoA C-acyltransferase (tetradecanoyl-CoA) (r) | Acetyl-CoA + Tetradecanoyl-CoA (n-C14:0CoA) ⇌ 3-Oxohexadecanoyl-CoA + CoA | cytosol | 2.3.1.9 | WP_071393645.1 or WP_071394739.1 | -
HACD7: 3-hydroxyacyl-CoA dehydrogenase (3-oxohexadecanoyl-CoA) | 3-Oxohexadecanoyl-CoA + H+ + NADH ⇌ (S)-3-Hydroxyhexadecanoyl-CoA + NAD+ | cytosol | 1.1.1.35 | WP_071393644.1 or WP_071394737.1 | -
HACD7i: 3-hydroxyacyl-CoA dehydrogenase (3-oxohexadecanoyl-CoA) | (S)-3-Hydroxyhexadecanoyl-CoA + NAD+ → 3-Oxohexadecanoyl-CoA + H+ + NADH | cytosol | 1.1.1.35 | WP_084786615.1 | -
ACACT8r: Acetyl-CoA acyltransferase (hexadecanoyl-CoA), (r) | 3-Oxooctadecanoyl-CoA + CoA ⇌ Acetyl-CoA + Palmitoyl-CoA (n-C16:0CoA) | cytosol | - | WP_071394739.1 | -
ACCOAC: Acetyl-CoA carboxylase | Acetyl-CoA + ATP + Bicarbonate → ADP + H+ + Malonyl-CoA + Phosphate | cytosol | 6.4.1.2 | (WP_071395687.1 and WP_084786804.1) or (WP_071395715.1 and WP_071396009.1 and WP_071396010.1 and WP_071396967.1 and WP_084786842.1) | -
MCOATA: Malonyl-CoA-ACP transacylase | Acyl carrier protein + Malonyl-CoA ⇌ CoA + Malonyl-[acyl-carrier protein] | cytosol | 2.3.1.86 | - | -
KAS14: Beta-ketoacyl-ACP synthase | Acetyl-ACP + H+ + Malonyl-[acyl-carrier protein] → Acyl carrier protein + Acetoacetyl-ACP + CO2 | cytosol | 2.3.1.86 | WP_071396235.1 | -
ACOATA: Acetyl-CoA ACP transacylase | Acyl carrier protein + Acetyl-CoA ⇌ Acetyl-ACP + CoA | cytosol | 2.3.1.86 | WP_071396235.1 | -
KAS15: Beta-ketoacyl-ACP synthase (2) | Acetyl-CoA + H+ + Malonyl-[acyl-carrier protein] → Acetoacetyl-ACP + CO2 + CoA | cytosol | 2.3.1.180 | WP_071396235.1 | -
MACPD: Malonyl-ACP decarboxylase | H+ + Malonyl-[acyl-carrier protein] → Acetyl-ACP + CO2 | cytosol | 4.1.1.87 | WP_071396235.1 | -
HACD5: 3-hydroxyacyl-CoA dehydrogenase (3-oxododecanoyl-CoA) | 3-Oxododecanoyl-CoA + H+ + NADH ⇌ (S)-3-Hydroxydodecanoyl-CoA + NAD+ | cytosol | 1.1.1.35 | WP_071393644.1 or WP_071394737.1 | -
HACD5i: 3-hydroxyacyl-CoA dehydrogenase (3-oxododecanoyl-CoA) | (S)-3-Hydroxydodecanoyl-CoA + NAD+ → 3-Oxododecanoyl-CoA + H+ + NADH | cytosol | 1.1.1.35 | WP_084786615.1 | -
HACD8: 3-hydroxyacyl-CoA dehydrogenase (3-oxooctadecanoyl-CoA), peroxisomal | 3-Oxooctadecanoyl-CoA + H+ + NADH ⇌ (S)-3-Hydroxyoctadecanoyl-CoA + NAD+ | cytosol | 1.1.1.35 | WP_071394737.1 | -
HACD8i: 3-hydroxyacyl-CoA dehydrogenase (3-oxooctadecanoyl-CoA) | (S)-3-Hydroxyoctadecanoyl-CoA + NAD+ → 3-Oxooctadecanoyl-CoA + H+ + NADH | cytosol | 1.1.1.35 | WP_084786615.1 | -

Genes: WP_071392940.1, WP_071393161.1, WP_071393255.1, WP_071394739.1, WP_071393645.1, WP_071395687.1, WP_084786804.1, WP_071395715.1, WP_071396009.1, WP_071396010.1, WP_071396967.1, WP_084786842.1, WP_071394742.1, WP_071396235.1, WP_071394347.1, WP_071394660.1, WP_071394997.1, WP_084786615.1, WP_071395010.1, WP_071394737.1, WP_071393644.1